# FRS2
Organism: Homo sapiens
Modification: phosphorylation
Evidence: text mining, prediction, high-throughput screens or automatic expansion of pathway diagrams; not curated as such by hand; the effect may be indirect
Protein name: Fibroblast growth factor receptor substrate 2

Proteins and sites reported downstream:
FRS2: Tyr196 [Reactome]; Tyr306 [Reactome]; Tyr349 [Reactome]; Tyr392 [Reactome]; Tyr436 [Reactome]; Tyr471 [Reactome]